Organism: Solanum lycopersicum
Source: MapMan bin assignment (PLAZA 5.0)

Genes assigned to this bin (3):
- cat1 (catalase)
- LOC101259333 (catalase isozyme 3)
- CAT2 (catalase 2)

MapMan bin: Redox homeostasis > enzymatic reactive oxygen scavenging > catalase
Identifier: 10.2.2
Parent bin: Redox homeostasis > enzymatic reactive oxygen scavenging
